Protein modification > cysteine disulfide formation > chloroplast > protein disulfide isomerase (LQY1)
Arabidopsis thaliana, MapMan bin assignment (PLAZA 5.0)

Identifier: 18.12.2.2
Parent bin: Protein modification > cysteine disulfide formation > chloroplast

Genes assigned to this bin (1):
- LQY1 (DnaJ/Hsp40 cysteine-rich domain superfamily protein)
